A KEGG organism pathway
Organism: Ostrinia furnacalis (Asian corn borer) (Eukaryotes > Animals > Insects > Lepidoptera)
Genes are placed on KEGG's reference pathway by orthology. The organism may not use every step.

[Reaction sequence 1]
(1) Propanoyl-CoA <=> Propenoyl-CoA. Electron-transferring flavoprotein + Propanoyl-CoA <=> Reduced electron-transferring flavoprotein + Propenoyl-CoA (R04432, EC 1.3.8.1). Catalysed by butyryl-CoA dehydrogenase: Arc42 (114361926). Alternatively: Propanoyl-CoA + Oxygen <=> Propenoyl-CoA + Hydrogen peroxide (R12356, EC 1.3.3.6). Catalysed by acyl-CoA oxidase: 114349921, 114349922, 114349925, 114349927, 114354411, 114356707, 114356745, Acox3 (114358283).
(2) Propenoyl-CoA <=> 3-Hydroxypropionyl-CoA. 3-Hydroxypropionyl-CoA <=> Propenoyl-CoA + H2O (R03045, EC 4.2.1.17). Catalysed by enoyl-CoA hydratase: Echs1 (114362917); enoyl-CoA hydratase / long-chain 3-hydroxyacyl-CoA dehydrogenase: Mtpalpha (114354510).
(3) 3-Hydroxypropionyl-CoA <=> 3-Hydroxypropanoate. 3-Hydroxypropanoate + CoA <=> 3-Hydroxypropionyl-CoA + H2O (R03158, EC 3.1.2.4). Catalysed by 3-hydroxyisobutyryl-CoA hydrolase: Hibch (114356430).
(4) 3-Hydroxypropanoate <=> 3-Oxopropanoate. 3-Hydroxypropanoate + NAD+ <=> 3-Oxopropanoate + NADH + H+ (R01608, EC 1.1.1.59). Catalysed by 3-hydroxyisobutyrate/3-hydroxypropionate dehydrogenase: hibadh (114361986).
(5) 3-Oxopropanoate => Acetyl-CoA. 3-Oxopropanoate + CoA + NAD+ <=> Acetyl-CoA + CO2 + NADH + H+ (R00705, EC 1.2.1.18, 1.2.1.27). Catalysed by malonate-semialdehyde dehydrogenase (acetylating) / methylmalonate-semialdehyde dehydrogenase: 114350068. Alternatively: 3-Oxopropanoate + CoA + NADP+ <=> Acetyl-CoA + CO2 + NADPH + H+ (R00706, EC 1.2.1.18). Catalysed by malonate-semialdehyde dehydrogenase (acetylating) / methylmalonate-semialdehyde dehydrogenase: 114350068.

[Reaction sequence 2]
(1) Uracil <=> 5,6-Dihydrouracil. 5,6-Dihydrouracil + NADP+ <=> Uracil + NADPH + H+ (R00978, EC 1.3.1.2). Catalysed by dihydropyrimidine dehydrogenase (NADP+): su(r) (114365800).
(2) 5,6-Dihydrouracil <=> 3-Ureidopropionate. 5,6-Dihydrouracil + H2O <=> 3-Ureidopropionate (R02269, EC 3.5.2.2). Catalysed by dihydropyrimidinase: 114365276.
(3) 3-Ureidopropionate <=> beta-Alanine. 3-Ureidopropionate + H2O <=> beta-Alanine + CO2 + Ammonia (R00905, EC 3.5.1.6). Catalysed by beta-ureidopropionase: 114357848.
(4) New starting compound: Thymine => (R)-5,6-Dihydrothymine. (R)-5,6-Dihydrothymine + NADP+ <=> Thymine + NADPH + H+ (R01415, EC 1.3.1.2). Catalysed by dihydropyrimidine dehydrogenase (NADP+): su(r).
(5) (R)-5,6-Dihydrothymine => (R)-3-Ureidoisobutyrate. (R)-5,6-Dihydrothymine + H2O <=> (R)-3-Ureidoisobutyrate (R03055, EC 3.5.2.2). Catalysed by dihydropyrimidinase: 114365276.
(6) (R)-3-Ureidoisobutyrate => (R)-3-Amino-2-methylpropanoate. (R)-3-Ureidoisobutyrate + H2O <=> (R)-3-Amino-2-methylpropanoate + CO2 + Ammonia (R04666, EC 3.5.1.6). Catalysed by beta-ureidopropionase: 114357848.

[Further reactions]
  beta-Alanine <=> 3-Oxopropanoate. beta-Alanine + 2-Oxoglutarate <=> 3-Oxopropanoate + L-Glutamate (R00908, EC 2.6.1.19). Catalysed by 4-aminobutyrate aminotransferase / (S)-3-amino-2-methylpropionate transaminase: Gabat (114359778).
  Carnosine => beta-Alanine + L-Histidine. Carnosine + H2O <=> beta-Alanine + L-Histidine (R01166, EC 3.4.13.18). Catalysed by cytosolic nonspecific dipeptidase: Cndp2 (114356650).
  L-Aspartate => beta-Alanine. L-Aspartate <=> beta-Alanine + CO2 (R00489, EC 4.1.1.11, 4.1.1.15). Catalysed by glutamate decarboxylase: 114349962, Gad1 (114355928); sulfinoalanine decarboxylase / aspartate 1-decarboxylase: black (114365621).
  Spermine => Spermidine + 3-Aminopropanal. Spermine + Oxygen + H2O <=> Spermidine + 3-Aminopropanal + Hydrogen peroxide (R09076, EC 1.5.3.16). Catalysed by spermine oxidase: 114364143, 114366412.
  3-Aminopropanal => beta-Alanine. 3-Aminopropanal + NAD+ + H2O <=> beta-Alanine + NADH + H+ (R00904, EC 1.2.1.3, 1.2.1.5). Catalysed by aldehyde dehydrogenase (NAD+): Aldh (114354204), 114357983, 114357984; aldehyde dehydrogenase (NAD(P)+): 114350996; aldehyde dehydrogenase family 7 member A1: Aldh7A1 (114356373).
  4-Aminobutyraldehyde => 4-Aminobutanoate. 4-Aminobutyraldehyde + NAD+ + H2O <=> 4-Aminobutanoate + NADH + H+ (R02549, EC 1.2.1.3). Catalysed by aldehyde dehydrogenase (NAD+): Aldh, 114357983, 114357984; aldehyde dehydrogenase family 7 member A1: Aldh7A1.

[Compounds on the reference map, across all species]
Acetyl-CoA; L-Aspartate; Malonyl-CoA; beta-Alanine; Propanoyl-CoA; Uracil; L-Histidine; 3-Oxopropanoate; Spermidine; 4-Aminobutanoate; Malonate; Carnosine; 5,6-Dihydrouracil; 4-Aminobutyraldehyde; Spermine; Propynoate; Pantothenate; Propenoyl-CoA; 1,3-Diaminopropane; 3-Hydroxypropanoate; N-Acetyl-beta-alanine; beta-Alanyl-N(pi)-methyl-L-histidine; beta-Alanyl-CoA; 3-Ureidopropionate; D-4'-Phosphopantothenate; Quinolinate; beta-Alanyl-L-arginine; beta-Alanyl-L-lysine; 3-Aminopropanal; 3-Hydroxypropionyl-CoA; beta-Nitropropanoate; 3-Aminopropiononitrile

Name of this pathway: beta-Alanine metabolism - Ostrinia furnacalis (Asian corn borer)
KEGG pathway ofu00410
Class: Metabolism > Metabolism of other amino acids

[Modules complete in this genome]
  Pyrimidine degradation, uracil => beta-alanine, thymine => 3-aminoisobutanoate (M00046)
  Malonate semialdehyde pathway, propanoyl-CoA => acetyl-CoA (M00013)

[Related pathways]
  Fatty acid biosynthesis; Pyrimidine metabolism; Alanine, aspartate and glutamate metabolism; Arginine and proline metabolism; Propanoate metabolism; Pantothenate and CoA biosynthesis
